One subsystem of EMBL GEMs Actinoplanes awajinensis subsp mycoplanecinus NRRL B 16712, a genome-scale metabolic model of Actinoplanes awajinensis subsp mycoplanecinus NRRL B 16712: 130 reactions and 146 genes.
The model file names no subsystems; reactions are grouped by the subsystem or pathway that their identifiers have in BiGG, VMH, KEGG or MetaCyc, so a group may be only a fragment of its pathway.

1. 4-amino-4-deoxychorismate synthase, EC 2.6.1.85
   Chorismate + L-Glutamine => 4-amino-4-deoxychorismate + L-Glutamate  (cytosol)
   Genes: WP_083971664.1

2. 4-aminobenzoate synthase, EC 4.1.3.38
   4-amino-4-deoxychorismate => 4-Aminobenzoate + H+ + Pyruvate  (cytosol)
   Genes: WP_067686289.1 or WP_083971664.1

3. Dihydropteroate synthase, EC 2.5.1.15
   4-Aminobenzoate + 6-hydroxymethyl-dihydropterin pyrophosphate => Dihydropteroate + Diphosphate  (cytosol)
   Genes: WP_067686180.1 or WP_067699137.1

4. Dihydrofolate synthase, EC 6.3.2.17
   ATP + Dihydropteroate + L-Glutamate => ADP + 7,8-Dihydrofolate + H+ + Phosphate  (cytosol)
   Genes: WP_067687967.1

5. Dihydrofolate reductase, EC 1.5.1.3
   7,8-Dihydrofolate + H+ + Nicotinamide adenine dinucleotide phosphate - reduced <=> Nicotinamide adenine dinucleotide phosphate + 5,6,7,8-Tetrahydrofolate  (cytosol)
   Genes: WP_067689826.1 or WP_067707076.1

6. 1-deoxy-D-xylulose 5-phosphate synthase, EC 2.2.1.7
   Glyceraldehyde 3-phosphate + H+ + Pyruvate => CO2 + 1-deoxy-D-xylulose 5-phosphate  (cytosol)
   Genes: WP_067689509.1

7. 1-deoxy-D-xylulose reductoisomerase, EC 1.1.1.267
   1-deoxy-D-xylulose 5-phosphate + H+ + Nicotinamide adenine dinucleotide phosphate - reduced => 2-C-methyl-D-erythritol 4-phosphate + Nicotinamide adenine dinucleotide phosphate  (cytosol)
   Genes: WP_067698634.1

8. 2-C-methyl-D-erythritol 4-phosphate cytidylyltransferase, EC 2.7.7.60
   2-C-methyl-D-erythritol 4-phosphate + CTP + H+ => 4-(cytidine 5'-diphospho)-2-C-methyl-D-erythritol + Diphosphate  (cytosol)
   Genes: WP_067700264.1

9. 4-(cytidine 5'-diphospho)-2-C-methyl-D-erythritol kinase, EC 2.7.1.148
   4-(cytidine 5'-diphospho)-2-C-methyl-D-erythritol + ATP => 2-phospho-4-(cytidine 5'-diphospho)-2-C-methyl-D-erythritol + ADP + H+  (cytosol)
   Genes: WP_067697517.1

10. 2-C-methyl-D-erythritol 2,4-cyclodiphosphate synthase, EC 4.6.1.12
   2-phospho-4-(cytidine 5'-diphospho)-2-C-methyl-D-erythritol => 2-C-methyl-D-erythritol 2,4-cyclodiphosphate + CMP  (cytosol)
   Genes: WP_067700156.1

11. 2C-methyl-D-erythritol 2,4 cyclodiphosphate dehydratase
   2-C-methyl-D-erythritol 2,4-cyclodiphosphate + Nicotinamide adenine dinucleotide - reduced => 1-hydroxy-2-methyl-2-(E)-butenyl 4-diphosphate + H2O + Nicotinamide adenine dinucleotide  (cytosol)
   Genes: WP_067698630.1

12. 1-hydroxy-2-methyl-2-(E)-butenyl 4-diphosphate reductase (dmpp), EC 1.17.1.2
   H+ + 1-hydroxy-2-methyl-2-(E)-butenyl 4-diphosphate + Nicotinamide adenine dinucleotide - reduced => Dimethylallyl diphosphate + H2O + Nicotinamide adenine dinucleotide  (cytosol)
   Genes: WP_067704299.1 or WP_067708192.1

13. Dimethylallyltranstransferase, EC 2.5.1.1
   Dimethylallyl diphosphate + Isopentenyl diphosphate => Geranyl diphosphate + Diphosphate  (cytosol)
   Genes: WP_067687835.1 or WP_067702242.1 or WP_067704569.1

14. Geranyltranstransferase, EC 2.5.1.10
   Geranyl diphosphate + Isopentenyl diphosphate => Farnesyl diphosphate + Diphosphate  (cytosol)
   Genes: WP_067684735.1 or WP_067687835.1 or WP_067702242.1 or WP_067708157.1

15. Octaprenyl pyrophosphate synthase, EC 2.5.1.90
   Farnesyl diphosphate + 5 Isopentenyl diphosphate => All-trans-Octaprenyl diphosphate + 5 Diphosphate  (cytosol)
   Genes: WP_067687835.1

16. 1,4-dihydroxy-2-naphthoate octaprenyltransferase, EC 2.5.1.74
   1,4-Dihydroxy-2-naphthoate + H+ + All-trans-Octaprenyl diphosphate => 2-Demethylmenaquinol 8 + CO2 + Diphosphate  (cytosol)
   Genes: WP_067687742.1 and WP_083971110.1

17. S-adenosylmethione:2-demthylmenaquinole methyltransferase (menaquinone 8), EC 2.1.1.163
   2-Demethylmenaquinol 8 + S-Adenosyl-L-methionine => S-Adenosyl-L-homocysteine + H+ + Menaquinol 8  (cytosol)
   Genes: WP_067683622.1 or WP_067685115.1 or WP_083972196.1 or WP_083972513.1

18. Hydroxybenzoate octaprenyltransferase, EC 2.5.1.39
   4-Hydroxybenzoate + All-trans-Octaprenyl diphosphate => 3-Octaprenyl-4-hydroxybenzoate + Diphosphate  (cytosol)

19. Octaprenyl-hydroxybenzoate decarboxylase, EC 4.1.1.98
   3-Octaprenyl-4-hydroxybenzoate + H+ => 2-Octaprenylphenol + CO2  (cytosol)
   Genes: WP_067687731.1 or WP_067687742.1

20. 2-Octaprenylphenol hydroxylase
   2-Octaprenylphenol + 0.5 O2 => 2-Octaprenyl-6-hydroxyphenol  (cytosol)
   Genes: WP_083972647.1

21. Isopentenyl-diphosphate D-isomerase, EC 5.3.3.2
   Isopentenyl diphosphate <=> Dimethylallyl diphosphate  (cytosol)
   Genes: WP_067684729.1

22. 1-hydroxy-2-methyl-2-(E)-butenyl 4-diphosphate reductase (ipdp), EC 1.17.1.2
   H+ + 1-hydroxy-2-methyl-2-(E)-butenyl 4-diphosphate + Nicotinamide adenine dinucleotide - reduced => H2O + Isopentenyl diphosphate + Nicotinamide adenine dinucleotide  (cytosol)
   Genes: WP_067704299.1 or WP_067708192.1

23. Pyridoxine 5'-phosphate synthase
   1-deoxy-D-xylulose 5-phosphate + Nicotinamide adenine dinucleotide + O-Phospho-4-hydroxy-L-threonine => CO2 + H+ + 2 H2O + Nicotinamide adenine dinucleotide - reduced + Pyridoxine 5'-phosphate + Phosphate  (cytosol)

24. Pyridoxine 5'-phosphate oxidase, EC 1.4.3.5
   O2 + Pyridoxine 5'-phosphate => Hydrogen peroxide + Pyridoxal 5'-phosphate  (cytosol)
   Genes: WP_067688462.1 or WP_067693221.1

25. D-alanine transaminase
   D-Alanine + Pyridoxal 5'-phosphate => Pyridoxamine 5'-phosphate + Pyruvate  (cytosol)
   Genes: WP_067691459.1 or WP_067704592.1

26. Hypothetical enyme, EC 3.1.3.74
   H2O + Pyridoxamine 5'-phosphate => Phosphate + Pyridoxamine  (cytosol)
   Genes: WP_067685484.1

27. Pyridoxamine 5'-phosphate oxidase, EC 1.4.3.5
   H2O + O2 + Pyridoxamine 5'-phosphate => Hydrogen peroxide + Ammonium + Pyridoxal 5'-phosphate  (cytosol)
   Genes: WP_067688462.1 or WP_067693221.1

28. Alanine transaminase
   L-Alanine + Pyridoxal 5'-phosphate => Pyridoxamine 5'-phosphate + Pyruvate  (cytosol)
   Genes: WP_067691459.1 or WP_067704592.1

29. Pyridoxal 5-phosphate phosphatase, EC 3.1.3.74
   H2O + Pyridoxal 5'-phosphate => Phosphate + Pyridoxal  (cytosol)
   Genes: WP_067684389.1 or WP_067685484.1 or WP_067690340.1 or WP_067690343.1 or WP_067695699.1

30. Pyridoxal kinase, EC 2.7.1.35
   ATP + Pyridoxal => ADP + H+ + Pyridoxal 5'-phosphate  (cytosol)
   Genes: WP_067695699.1

31. Pyridoxine 5-phosphate phosphatase, EC 3.1.3.74
   H2O + Pyridoxine 5'-phosphate => Phosphate + Pyridoxine  (cytosol)
   Genes: WP_067685484.1 or WP_067690340.1 or WP_067695699.1

32. Thiazole phosphate synthesis
   ATP + L-Cysteine + 1-deoxy-D-xylulose 5-phosphate + L-Tyrosine => 4-Methyl-5-(2-phosphoethyl)-thiazole + L-Alanine + AMP + CO2 + H+ + H2O + Diphosphate + 4-Hydroxy-benzyl alcohol  (cytosol)
   Genes: WP_067696188.1 or WP_067696193.1

33. Thiamine-phosphate diphosphorylase, EC 2.5.1.3
   2-Methyl-4-amino-5-hydroxymethylpyrimidine diphosphate + 4-Methyl-5-(2-phosphoethyl)-thiazole + H+ => Diphosphate + Thiamin monophosphate  (cytosol)
   Genes: WP_067696201.1 or WP_067696230.1

34. Thiamine-phosphate kinase, EC 2.7.4.16
   ATP + Thiamin monophosphate => ADP + Thiamine diphosphate  (cytosol)
   Genes: WP_067685917.1

35. Thiamin pyrophosphatase, EC 3.6.1.15
   H2O + Thiamine diphosphate => H+ + Phosphate + Thiamin monophosphate  (cytosol)
   Genes: WP_067693167.1 or WP_067705625.1 or WP_067705890.1

36. Acidphosphatase, EC 3.1.3.2
   2 H2O + Thiamine diphosphate => H+ + 2 Phosphate + Thiamin  (cytosol)
   Genes: WP_067697629.1

37. Thiamine kinase, EC 2.7.1.89
   ATP + Thiamin => ADP + H+ + Thiamin monophosphate  (cytosol)

38. Gamma-glutamylcysteine synthetase, EC 6.3.2.2
   ATP + L-Cysteine + L-Glutamate => ADP + Gamma-L-Glutamyl-L-cysteine + H+ + Phosphate  (cytosol)
   Genes: WP_067695980.1 or WP_083971750.1

39. Glutathione synthetase, EC 6.3.2.3
   ATP + Gamma-L-Glutamyl-L-cysteine + Glycine => ADP + Reduced glutathione + H+ + Phosphate  (cytosol)

40. Formaldehyde glutathione ligase (spontaneous), EC 4.4.1.22
   Formaldehyde + Reduced glutathione <=> Hydroxymethylglutathione  (cytosol)
   Genes: none (spontaneous)

41. Formaldehyde dehydrogenase, EC 1.1.1, 1.1.1.284
   Hydroxymethylglutathione + Nicotinamide adenine dinucleotide <=> S-Formylglutathione + H+ + Nicotinamide adenine dinucleotide - reduced  (cytosol)
   Genes: WP_067685209.1 or WP_067686864.1 or WP_067698476.1

42. S-Formylglutathione hydralase, EC 3.1.2.12
   S-Formylglutathione + H2O => Formate + Reduced glutathione + H+  (cytosol)
   Genes: WP_067688279.1 or WP_067692957.1

43. Glutathione oxidoreductase, EC 1.8.1.7
   Oxidized glutathione + H+ + Nicotinamide adenine dinucleotide phosphate - reduced <=> 2 Reduced glutathione + Nicotinamide adenine dinucleotide phosphate  (cytosol)

44. Glutamyl-tRNA synthetase, EC 6.1.1.24
   ATP + L-Glutamate + TRNA (Glu) => AMP + L-Glutamyl-tRNA(Glu) + Diphosphate  (cytosol)
   Genes: WP_083970784.1

45. Glutamyl-tRNA reductase, EC 1.2.1.70
   L-Glutamyl-tRNA(Glu) + H+ + Nicotinamide adenine dinucleotide phosphate - reduced => L-Glutamate 1-semialdehyde + Nicotinamide adenine dinucleotide phosphate + TRNA (Glu)  (cytosol)
   Genes: WP_067697622.1

46. Glutamate-1-semialdehyde aminotransferase, EC 5.4.3.8
   L-Glutamate 1-semialdehyde <=> 5-Amino-4-oxopentanoate  (cytosol)
   Genes: WP_067687720.1 or WP_067698975.1 or WP_067699679.1

47. Porphobilinogen synthase, EC 4.2.1.24
   2 5-Amino-4-oxopentanoate => H+ + 2 H2O + Porphobilinogen  (cytosol)
   Genes: WP_067697617.1

48. Hydroxymethylbilane synthase, EC 4.3.1.8
   H2O + 4 Porphobilinogen => Hydroxymethylbilane + 4 Ammonium  (cytosol)
   Genes: WP_067697620.1 or WP_083971195.1

49. Uroporphyrinogen-III synthase, EC 4.2.1.75
   Hydroxymethylbilane => H2O + Uroporphyrinogen III  (cytosol)
   Genes: WP_067697618.1 or WP_067707874.1

50. Uroporphyrinogen methyltransferase, EC 2.1.1.107
   2 S-Adenosyl-L-methionine + Uroporphyrinogen III => 2 S-Adenosyl-L-homocysteine + Dihydrosirohydrochlorin + H+  (cytosol)
   Genes: WP_067705451.1

51. Sirohydrochlorin dehydrogenase (NAD), EC 1.3.1.76
   Dihydrosirohydrochlorin + Nicotinamide adenine dinucleotide => H+ + Nicotinamide adenine dinucleotide - reduced + Sirohydrochlorin  (cytosol)
   Genes: WP_067705451.1

52. Sirohydrochlorin ferrochelatase, EC 4.99.1.4
   Fe2+ + Sirohydrochlorin => 3 H+ + Siroheme  (cytosol)
   Genes: WP_067705451.1

53. SHCHD3
   Dihydrosirohydrochlorin + Nicotinamide adenine dinucleotide => H+ + Nicotinamide adenine dinucleotide - reduced + Sirohydrochlorin 2  (cytosol)
   Genes: WP_067705451.1

54. Uroporphyrinogen decarboxylase (uroporphyrinogen III), EC 4.1.1.37
   4 H+ + Uroporphyrinogen III => 4 CO2 + Coproporphyrinogen III  (cytosol)
   Genes: WP_083971230.1

55. Coproporphyrinogen oxidase (O2 required), EC 1.3.3.3
   Coproporphyrinogen III + 2 H+ + O2 => 2 CO2 + 2 H2O + Protoporphyrinogen IX  (cytosol)
   Genes: WP_067684038.1 or WP_067687641.1

56. Protoporphyrinogen oxidase (aerobic), EC 1.3.3.4
   1.5 O2 + Protoporphyrinogen IX => 3 H2O + Protoporphyrin  (cytosol)
   Genes: WP_067683868.1 or WP_067689546.1 or WP_083970970.1 or WP_083972543.1

57. Ferrochelatase, EC 4.99.1.1
   Fe2+ + Protoporphyrin => 2 H+ + Protoheme  (cytosol)
   Genes: WP_067685485.1

58. Protoporphyrinogen oxidase (anaerobic), EC 1.3.3.4
   3 Fumarate + Protoporphyrinogen IX => Protoporphyrin + 3 Succinate  (cytosol)
   Genes: WP_083972543.1

59. Oxygen Independent coproporphyrinogen-III oxidase, EC 1.3.99.22
   2 S-Adenosyl-L-methionine + Coproporphyrinogen III => 2 CO2 + 2 5'-Deoxyadenosine + 2 L-Methionine + Protoporphyrinogen IX  (cytosol)
   Genes: WP_067687641.1

60. 5'-deoxyadenosine nuclosidase
   5'-Deoxyadenosine + H2O => 5'-deoxyribose + Adenine  (cytosol)

61. O-Phospho-4-hydroxy-L-threonine:2-oxoglutarate aminotransferase, EC 2.6.1.52
   L-Glutamate + 2-Oxo-3-hydroxy-4-phosphobutanoate <=> 2-Oxoglutarate + O-Phospho-4-hydroxy-L-threonine  (cytosol)
   Genes: WP_067693215.1

62. 4-Hydroxy-L-threonine synthase, EC 4.2.3.1
   H2O + O-Phospho-4-hydroxy-L-threonine => 4-Hydroxy-L-threonine + Phosphate  (cytosol)
   Genes: WP_067685863.1

63. 4-Hydroxy-L-threonine kinase, EC 2.7.1
   4-Hydroxy-L-threonine + ATP => ADP + H+ + O-Phospho-4-hydroxy-L-threonine  (cytosol)

64. S-adenosylmethione:2-demethylmenaquinone methyltransferase
   2-Demethylmenaquinone 8 + S-Adenosyl-L-methionine => S-Adenosyl-L-homocysteine + H+ + Menaquinone 8  (cytosol)
   Genes: WP_067683622.1 or WP_067700508.1

65. 4-amino-2-methyl-5-phosphomethylpyrimidine synthetase
   5-amino-1-(5-phospho-D-ribosyl)imidazole + H2O => 4-Amino-2-methyl-5-phosphomethylpyrimidine + 2 Formate + 4 H+  (cytosol)
   Genes: WP_067696204.1

66. Phosphomethylpyrimidine kinase, EC 2.7.4.7
   4-Amino-2-methyl-5-phosphomethylpyrimidine + ATP => 2-Methyl-4-amino-5-hydroxymethylpyrimidine diphosphate + ADP  (cytosol)
   Genes: WP_067696201.1

67. 2-Methyl-4-amino-5-hydroxymethylpyrimidine diphosphatase
   2-Methyl-4-amino-5-hydroxymethylpyrimidine diphosphate + H2O => 4-Amino-2-methyl-5-phosphomethylpyrimidine + H+ + Phosphate  (cytosol)
   Genes: WP_067684389.1 or WP_067693167.1 or WP_067705625.1 or WP_067705890.1

68. 4-amino-2-methyl-5-phosphomethylpyrimidine synthetase
   5-amino-1-(5-phospho-D-ribosyl)imidazole + H2O + Nicotinamide adenine dinucleotide => 4-Amino-2-methyl-5-phosphomethylpyrimidine + 2 Formate + 3 H+ + Nicotinamide adenine dinucleotide - reduced  (cytosol)
   Genes: WP_067696204.1

69. Aspartate 1-decarboxylase, EC 4.1.1.15
   L-Aspartate + H+ => Beta-Alanine + CO2  (cytosol)
   Genes: WP_067685586.1 or WP_067699159.1

70. Pantothenate synthase, EC 6.3.2.1
   Beta-Alanine + ATP + (R)-Pantoate => AMP + H+ + (R)-Pantothenate + Diphosphate  (cytosol)
   Genes: WP_067699157.1

71. Pantothenate kinase, EC 2.7.1.33
   ATP + (R)-Pantothenate => D-4'-Phosphopantothenate + ADP + H+  (cytosol)
   Genes: WP_067699165.1

72. Phosphopantothenate-cysteine ligase, EC 6.3.2.5
   D-4'-Phosphopantothenate + CTP + L-Cysteine => N-((R)-4-Phosphopantothenoyl)-L-cysteine + CMP + H+ + Diphosphate  (cytosol)
   Genes: WP_067705081.1 or WP_083970782.1

73. Phosphopantothenoylcysteine decarboxylase, EC 4.1.1.36
   N-((R)-4-Phosphopantothenoyl)-L-cysteine + H+ => CO2 + Pantetheine 4'-phosphate  (cytosol)
   Genes: WP_067705081.1 or WP_083970782.1

74. Pantetheine-phosphate adenylyltransferase, EC 2.7.7.3
   ATP + H+ + Pantetheine 4'-phosphate => Dephospho-CoA + Diphosphate  (cytosol)
   Genes: WP_067685633.1

75. Dephospho-CoA kinase, EC 2.7.1.24
   ATP + Dephospho-CoA => ADP + Coenzyme A + H+  (cytosol)
   Genes: WP_067704296.1

76. L-aspartate oxidase, EC 1.5.99
   L-Aspartate + Fumarate => H+ + Iminoaspartate + Succinate  (cytosol)
   Genes: WP_067699161.1

77. Quinolinate synthase, EC 2.5.1.72
   Dihydroxyacetone phosphate + Iminoaspartate => 2 H2O + Phosphate + Quinolinate  (cytosol)
   Genes: WP_067704722.1

78. Nicotinate-nucleotide diphosphorylase (carboxylating), EC 2.4.2.19
   2 H+ + 5-Phospho-alpha-D-ribose 1-diphosphate + Quinolinate => CO2 + Nicotinate D-ribonucleotide + Diphosphate  (cytosol)
   Genes: WP_067699163.1

79. Biotin synthase (ala-L producing)
   L-Cysteine + Dethiobiotin => L-Alanine + Biotin + 2 H+  (cytosol)
   Genes: WP_067689658.1

80. Biotin synthase, EC 2.8.1.6
   Dethiobiotin + 2 Sulfur <=> Biotin + Hydrogen sulfide  (cytosol)
   Genes: WP_067689658.1

81. Cobinamide adenyltransferase, EC 2.5.1.17
   ATP + Cobinamide + H+ <=> Adenosyl cobinamide + Inorganic triphosphate  (cytosol)
   Genes: WP_067706728.1

82. Cob(I)alamin adenosyltransferase, EC 2.5.1.17
   ATP + Cob(I)alamin + H+ <=> Adenosylcobalamin + Inorganic triphosphate  (cytosol)
   Genes: WP_067706728.1

83. Cobinamide adenyltransferase
   ATP + Cobinamide + H2O => Adenosyl cobinamide + Phosphate + Diphosphate  (cytosol)

84. Cob(I)alamin adenosyltransferase, EC 2.5.1.17
   ATP + Cob(I)alamin + H2O => Adenosylcobalamin + Phosphate + Diphosphate  (cytosol)

85. 3,4-Dihydroxy-2-butanone-4-phosphate synthase, EC 4.1.99.12
   D-Ribulose 5-phosphate => 3,4-dihydroxy-2-butanone 4-phosphate + Formate + H+  (cytosol)
   Genes: WP_067684937.1 or WP_067694194.1

86. Riboflavin synthase, EC 2.5.1.78
   4-(1-D-Ribitylamino)-5-aminouracil + 3,4-dihydroxy-2-butanone 4-phosphate => 6,7-Dimethyl-8-(1-D-ribityl)lumazine + 2 H2O + Phosphate  (cytosol)
   Genes: WP_067696608.1 and WP_067696613.1

87. Riboflavin synthase, EC 2.5.1.9
   2 6,7-Dimethyl-8-(1-D-ribityl)lumazine => 4-(1-D-Ribitylamino)-5-aminouracil + Riboflavin  (cytosol)
   Genes: WP_067696608.1 and WP_067696613.1

88. Riboflavin kinase, EC 2.7.1.26
   ATP + Riboflavin => ADP + FMN + H+  (cytosol)
   Genes: WP_067689764.1 or WP_067692916.1

89. FMN adenylyltransferase, EC 2.7.7.2
   ATP + FMN + H+ => Flavin adenine dinucleotide oxidized + Diphosphate  (cytosol)
   Genes: WP_067689764.1

90. FMN reductase, EC 1.5.1.42
   FMN + H+ + Nicotinamide adenine dinucleotide - reduced => Reduced FMN + Nicotinamide adenine dinucleotide  (cytosol)
   Genes: WP_067685552.1 or WP_067694858.1 or WP_067702830.1 or WP_083972668.1

91. FMN reductase, EC 1.5.1.39
   FMN + H+ + Nicotinamide adenine dinucleotide phosphate - reduced => Reduced FMN + Nicotinamide adenine dinucleotide phosphate  (cytosol)
   Genes: WP_067694858.1 or WP_067702830.1 or WP_083972668.1

92. Erythrose 4-phosphate dehydrogenase, EC 1.2.1.72
   D-Erythrose 4-phosphate + H2O + Nicotinamide adenine dinucleotide <=> 4-Phospho-D-erythronate + 2 H+ + Nicotinamide adenine dinucleotide - reduced  (cytosol)
   Genes: WP_067683632.1 or WP_067696393.1

93. Erythronate 4-phosphate (4per) dehydrogenase, EC 1.1.1.290
   4-Phospho-D-erythronate + Nicotinamide adenine dinucleotide <=> H+ + Nicotinamide adenine dinucleotide - reduced + 2-Oxo-3-hydroxy-4-phosphobutanoate  (cytosol)
   Genes: WP_067691021.1

94. FAD reductase, EC 1.5.1.45
   Flavin adenine dinucleotide oxidized + H+ + Nicotinamide adenine dinucleotide - reduced => Flavin adenine dinucleotide reduced + Nicotinamide adenine dinucleotide  (cytosol)
   Genes: WP_067685321.1 or WP_083972668.1

95. Fe(III) reduction
   Flavin adenine dinucleotide reduced + 2 Fe3+ => Flavin adenine dinucleotide oxidized + 2 Fe2+ + 2 H+  (cytosol)
   Genes: WP_083972668.1

96. Glutathione hydralase (periplasmic), EC 3.4.19, 3.4.19.13
   Reduced glutathione + H2O => Cys-Gly + L-Glutamate  (periplasm)
   Genes: WP_067695980.1

97. GTP cyclohydrolase I, EC 3.5.4.16
   GTP + H2O => 2-Amino-4-hydroxy-6-(erythro-1,2,3-trihydroxypropyl)dihydropteridine triphosphate + Formate + H+  (cytosol)
   Genes: WP_067702821.1 or WP_083972025.1

98. Dihydroneopterin triphosphate pyrophosphatase, EC 3.6.1.67
   2-Amino-4-hydroxy-6-(erythro-1,2,3-trihydroxypropyl)dihydropteridine triphosphate + H2O => Dihydroneopterin monophosphate + H+ + Diphosphate  (cytosol)
   Genes: WP_067686849.1 or WP_067688540.1 or WP_067701006.1 or WP_067705625.1

99. Dihydroneopterin monophosphate dephosphorylase, EC 3.6.1.-
   Dihydroneopterin monophosphate + H2O => Dihydroneopterin + Phosphate  (cytosol)
   Genes: WP_067685482.1 or WP_067693933.1 or WP_067699082.1 or WP_067701006.1

100. Dihydroneopterin aldolase reversible, EC 4.1.2.25
   Dihydroneopterin <=> 6-hydroxymethyl dihydropterin + Glycolaldehyde  (cytosol)
   Genes: WP_067699139.1

101. 6-hydroxymethyl-dihydropterin pyrophosphokinase, EC 2.7.6.3
   6-hydroxymethyl dihydropterin + ATP => 6-hydroxymethyl-dihydropterin pyrophosphate + AMP + H+  (cytosol)

102. GTP cyclohydrolase II (25drapp), EC 3.5.4.25
   GTP + 3 H2O => 2,5-Diamino-6-(ribosylamino)-4-(3H)-pyrimidinone 5'-phosphate + Formate + 2 H+ + Diphosphate  (cytosol)
   Genes: WP_067684937.1 or WP_067694194.1

103. Diaminohydroxyphosphoribosylaminopryrimidine deaminase (25drapp), EC 3.5.4.26
   2,5-Diamino-6-(ribosylamino)-4-(3H)-pyrimidinone 5'-phosphate + H+ + H2O => 5-Amino-6-(5'-phosphoribosylamino)uracil + Ammonium  (cytosol)
   Genes: WP_067696607.1

104. 5-amino-6-(5-phosphoribosylamino)uracil reductase, EC 1.1.1.193
   5-Amino-6-(5'-phosphoribosylamino)uracil + H+ + Nicotinamide adenine dinucleotide phosphate - reduced => 5-Amino-6-(5'-phosphoribitylamino)uracil + Nicotinamide adenine dinucleotide phosphate  (cytosol)
   Genes: WP_067694197.1 or WP_067696607.1 or WP_083971242.1

105. Pyrimidine phosphatase, EC 3.1.3.-
   5-Amino-6-(5'-phosphoribitylamino)uracil + H2O => 4-(1-D-Ribitylamino)-5-aminouracil + Phosphate  (cytosol)

106. GTP diphosphokinase, EC 2.7.6.5
   ATP + GTP => AMP + Guanosine 3'-diphosphate 5'-triphosphate + H+  (cytosol)
   Genes: WP_067700902.1 or WP_067706348.1

107. Guanosine 3'-diphosphate 5'-triphosphate 3'-diphosphatase, EC 3.1.7.2
   Guanosine 3'-diphosphate 5'-triphosphate + H2O => GTP + Diphosphate  (cytosol)
   Genes: WP_067689088.1

108. Guanosine-5'-triphosphate,3'-diphosphate diphosphatase, EC 3.6.1.40
   Guanosine 3'-diphosphate 5'-triphosphate + H2O => H+ + Phosphate + Guanosine 3',5'-bis(diphosphate)  (cytosol)

109. Guanosine-3',5'-bis(diphosphate) 3'-diphosphatase, EC 3.1.7.2
   H2O + Guanosine 3',5'-bis(diphosphate) => GDP + Diphosphate  (cytosol)
   Genes: WP_067689088.1

110. Hydroxymethylpyrimidine kinase (ATP), EC 2.7.1.49
   4-Amino-5-hydroxymethyl-2-methylpyrimidine + ATP => 4-Amino-2-methyl-5-phosphomethylpyrimidine + ADP + H+  (cytosol)
   Genes: WP_067696201.1

111. Isochorismate synthase, EC 5.4.4.2
   Chorismate <=> Isochorismate  (cytosol)

112. Isochorismatase, EC 3.3.2.1
   H2O + Isochorismate => 2,3-Dihydro-2,3-dihydroxybenzoate + Pyruvate  (cytosol)
   Genes: WP_067702600.1

113. 2,3-dihydro-2,3-dihydroxybenzoate dehydrogenase, EC 1.3.1.28
   2,3-Dihydro-2,3-dihydroxybenzoate + Nicotinamide adenine dinucleotide <=> 2,3-Dihydroxybenzoate + H+ + Nicotinamide adenine dinucleotide - reduced  (cytosol)
   Genes: WP_067692217.1 or WP_067702248.1

114. 2,3-dihydroxybenzoate adenylate synthase, EC 2.7.7.58
   2,3-Dihydroxybenzoate + ATP + H+ => (2,3-Dihydroxybenzoyl)adenylate + Diphosphate  (cytosol)
   Genes: WP_067685230.1

115. Enterochelin synthase
   3 (2,3-Dihydroxybenzoyl)adenylate + 3 L-seryl-AMP => 6 AMP + Enterochelin + 9 H+  (cytosol)
   Genes: WP_067684243.1 or WP_067684512.1 or WP_067687296.1

116. 2,3-dihydroxybenzoate adenylate synthase, EC 2.7.7.58
   2,3-Dihydroxybenzoate + ATP => (2,3-Dihydroxybenzoyl)adenylate + Diphosphate  (cytosol)
   Genes: WP_067685230.1

117. 3-methyl-2-oxobutanoate hydroxymethyltransferase, EC 2.1.2.11
   3-Methyl-2-oxobutanoate + H2O + 5,10-Methylenetetrahydrofolate => 2-Dehydropantoate + 5,6,7,8-Tetrahydrofolate  (cytosol)
   Genes: WP_067683602.1

118. 2-dehydropantoate 2-reductase, EC 1.1.1.169
   2-Dehydropantoate + H+ + Nicotinamide adenine dinucleotide phosphate - reduced => Nicotinamide adenine dinucleotide phosphate + (R)-Pantoate  (cytosol)
   Genes: WP_083971049.1

119. NAD diphosphatase, EC 3.6.1.9
   H2O + Nicotinamide adenine dinucleotide => AMP + 2 H+ + NMN  (cytosol)
   Genes: WP_083970964.1 or WP_083971904.1 or WP_083972270.1

120. Nicotinamide-nucleotide adenylyltransferase, EC 2.7.7.18
   ATP + H+ + NMN => Nicotinamide adenine dinucleotide + Diphosphate  (cytosol)
   Genes: WP_067693276.1 or WP_067695432.1

121. NAD kinase, EC 2.7.1.23
   ATP + Nicotinamide adenine dinucleotide => ADP + H+ + Nicotinamide adenine dinucleotide phosphate  (cytosol)
   Genes: WP_067684391.1 or WP_067694482.1 or WP_067698925.1

122. NAD nucleosidase, EC 3.5.1.-
   H2O + Nicotinamide adenine dinucleotide => ADPribose + H+ + Nicotinamide  (cytosol)

123. Nicotinamidase, EC 3.5.1.19
   H2O + Nicotinamide => Nicotinate + Ammonium  (cytosol)
   Genes: WP_067700745.1 or WP_067705400.1

124. Nicotinic acid mononucleotide pyrophosphorylase, EC 6.3.4.21
   ATP + H2O + Nicotinate + 5-Phospho-alpha-D-ribose 1-diphosphate => ADP + Nicotinate D-ribonucleotide + Phosphate + Diphosphate  (cytosol)
   Genes: WP_067700748.1

125. NAD synthase (nh3), EC 6.3.1.5
   ATP + Deamino-NAD+ + Ammonium => AMP + H+ + Nicotinamide adenine dinucleotide + Diphosphate  (cytosol)
   Genes: WP_067683599.1 or WP_067696987.1

126. Ribosylnicotinamide kinase, EC 2.7.1.22
   ATP + N Ribosylnicotinamide C11H15N2O5 => ADP + H+ + NMN  (cytosol)
   Genes: WP_067693276.1 or WP_067705416.1

127. (L-seryl)adenylate synthase
   ATP + H+ + L-Serine <=> Diphosphate + L-seryl-AMP  (cytosol)
   Genes: WP_067697488.1

128. O-succinylbenzoate-CoA synthase, EC 4.2.1.113
   2-Succinyl-6-hydroxy-2,4-cyclohexadiene-1-carboxylate => H2O + O-Succinylbenzoate  (cytosol)
   Genes: WP_067685614.1

129. O-succinylbenzoate-CoA ligase, EC 6.2.1.26
   ATP + Coenzyme A + O-Succinylbenzoate => AMP + Diphosphate + O-Succinylbenzoyl-CoA  (cytosol)
   Genes: WP_067701442.1

130. Naphthoate synthase, EC 4.1.3.36
   O-Succinylbenzoyl-CoA => Coenzyme A + 1,4-Dihydroxy-2-naphthoate  (cytosol)
   Genes: WP_067685258.1

Genes: WP_067684389.1, WP_067693167.1, WP_067705625.1, WP_067705890.1, WP_067685863.1, WP_067686289.1, WP_083971664.1, WP_067691459.1, WP_067704592.1, WP_067683622.1, WP_067685115.1, WP_083972196.1, WP_083972513.1, WP_067700508.1, WP_067696204.1, WP_067694197.1, WP_067696607.1, WP_083971242.1, WP_067685586.1, WP_067699159.1, WP_067699161.1, WP_067689658.1, WP_067706728.1, WP_067697517.1, WP_067684038.1, WP_067687641.1, WP_067684937.1, WP_067694194.1, WP_067692217.1, WP_067702248.1, WP_067685230.1, WP_067689826.1, WP_067707076.1, WP_067687967.1, WP_067687742.1, WP_083971110.1, WP_067699139.1, WP_067686180.1, WP_067699137.1, WP_067687835.1, WP_067702242.1, WP_067704569.1, WP_067704299.1, WP_067708192.1, WP_067685482.1, WP_067693933.1, WP_067699082.1, WP_067701006.1, WP_067686849.1, WP_067688540.1, WP_067704296.1, WP_083971049.1, WP_067698634.1, WP_067689509.1, WP_067683632.1, WP_067696393.1, WP_067684243.1, WP_067684512.1, WP_067687296.1, WP_067685321.1, WP_083972668.1, WP_067685209.1, WP_067686864.1, WP_067698476.1, WP_067685485.1, WP_067689764.1, WP_067685552.1, WP_067694858.1, WP_067702830.1, WP_067687720.1, WP_067698975.1, WP_067699679.1, WP_067689088.1, WP_067695980.1, WP_083971750.1, WP_067697622.1, WP_083970784.1, WP_067684735.1, WP_067708157.1, WP_067702821.1, WP_083972025.1, WP_067700902.1, WP_067706348.1, WP_067697620.1, WP_083971195.1, WP_067696201.1, WP_067685484.1, WP_067702600.1, WP_067684729.1, WP_067698630.1, WP_067700156.1, WP_067700264.1, WP_067683602.1, WP_083970964.1, WP_083971904.1, WP_083972270.1, WP_067684391.1, WP_067694482.1, WP_067698925.1, WP_067683599.1, WP_067696987.1, WP_067700748.1, WP_067693276.1, WP_067695432.1, WP_067700745.1, WP_067705400.1, WP_067699163.1, WP_067685258.1, WP_067693215.1, WP_067687731.1, WP_083972647.1, WP_067699157.1, WP_067688462.1, WP_067693221.1, WP_067690340.1, WP_067695699.1, WP_067691021.1, WP_067699165.1, WP_067697617.1, WP_067705081.1, WP_083970782.1, WP_067683868.1, WP_067689546.1, WP_083970970.1, WP_083972543.1, WP_067685633.1, WP_067690343.1, WP_067704722.1, WP_067692916.1, WP_067696608.1, WP_067696613.1, WP_067705416.1, WP_067697488.1, WP_067688279.1, WP_067692957.1, WP_067705451.1, WP_067701442.1, WP_067685614.1, WP_067697629.1, WP_067696188.1, WP_067696193.1, WP_067685917.1, WP_067696230.1, WP_067697618.1, WP_067707874.1, WP_083971230.1

Subsystem: Cofactor and Prosthetic Group Biosynthesis